One subsystem of 2589786.3 (emmamglass/ProbioticsAndWomensHealth), a genome-scale metabolic model of Streptococcus shenyangsis: 19 reactions and 31 genes.
The model file names no subsystems; reactions are grouped by the subsystem or pathway that their identifiers have in BiGG, VMH, KEGG or MetaCyc, so a group may be only a fragment of its pathway.
The model names genes by KEGG entries, such as std:SPPN_06755. These are probably homologs, not this organism's own genes.

1. ATP:shikimate 3-phosphotransferase, EC 2.7.1.71
   Shikimate + ATP ⇌ 3-phosphoshikimate + ADP + H+  (cytosol)
   Genes: std:SPPN_06755

2. 3-Phosphoshikimate 1-Carboxyvinyltransferase, EC 2.5.1.19
   Phosphoenolpyruvate + 3-phosphoshikimate → 5-O--1-Carboxyvinyl-3-phosphoshikimate + Phosphate  (cytosol)
   Genes: strn:SNAG_0717

3. Chorismate Synthase, EC 4.2.3.5
   5-O--1-Carboxyvinyl-3-phosphoshikimate → Phosphate + Chorismate  (cytosol)
   Genes: spnn:T308_04155

4. ANS, EC 4.1.3.27
   Chorismate + L-Glutamine → Anthranilate + Pyruvate + L-Glutamate + H+  (cytosol)
   Genes: stv:V470_02105 or sgw:D7D53_06525 or bba:Bd0234 or bxe:Bxe_A0954

5. ANPRT, EC 2.4.2.18
   Anthranilate + PRPP → PPi + H+ + N-5-phosphoribosyl-anthranilate  (cytosol)
   Genes: daa:AKL17_1428 or smb:smi_0543

6. Pra Isomerase, EC 5.3.1.24
   N-5-phosphoribosyl-anthranilate ⇌ 1-(2-carboxyphenylamino)-1-deoxyribulose 5-phosphate  (cytosol)
   Genes: spd:SPD_1598 or llj:LG36_0914

7. 1-(2-Carboxyphenylamino)-1-deoxy-D-ribulose-5-phosphate, EC 4.1.1.48
   H+ + 1-(2-carboxyphenylamino)-1-deoxyribulose 5-phosphate → H2O + CO2 + Indoleglycerol phosphate  (cytosol)
   Genes: smb:smi_0544

8. (1S,2R)-1-C-(Indol-3-Yl)Glycerol 3-Phosphate D-Glyceraldehyde-3-Phosphate-Lyase, EC 4.1.2.8, 4.2.1.20
   Indoleglycerol phosphate ⇌ indol + Glyceraldehyde3-phosphate  (cytosol)
   Genes: sjj:SPJ_1719 or sgw:D7D53_06500 or sgw:D7D53_06530

9. L-Serine hydro-lyase (adding indoleglycerol-phosphate), EC 4.2.1.122, 4.2.1.20
   L-Serine + indol → L-Tryptophan + H2O  (cytosol)
   Genes: sjj:SPJ_1719 or sgw:D7D53_06500 or sgw:D7D53_06530

10. Chorismate Pyruvate-Lyase (Amino-Accepting; Anthranilate-Forming), EC 4.1.3.27
   NH3 + Chorismate → H2O + Pyruvate + H+ + Anthranilate  (cytosol)
   Genes: stv:V470_02105 or sgw:D7D53_06525 or bba:Bd0234 or bxe:Bxe_A0954

11. Chorismate Mutase, EC 5.4.99.5
   Chorismate → Prephenate  (cytosol)
   Genes: spn:SP_1296

12. L-arogenate:2-oxoglutarate aminotransferase, EC 2.6.1.57, 2.6.1.78
   Oxaloacetate + Pretyrosine ⇌ Prephenate + L-Aspartate  (cytosol)
   Genes: mdv:C5Q96_00430

13. Prephenate Dehydratase, EC 4.2.1.51, 4.2.1.91
   H+ + Prephenate → H2O + CO2 + Phenylpyruvate  (cytosol)
   Genes: vsa:VSAL_I1534 or pgb:H744_1c1050 or pru:PRU_0284 or cace:CACET_c30780 or dho:Dia5BBH33_14200 or spng:HMPREF1038_01357 or apm:HIMB5_00007260 or mpri:MP3633_1170

14. Prephenate Dehydrogenase, EC 1.3.1.12
   NAD + Prephenate → NADH + CO2 + p-hydroxyphenylpyruvate  (cytosol)
   Genes: smb:smi_0759

15. Dahpsyn-Rxn.N, EC 2.5.1.54, 4.1.2.15
   D-Erythrose4-phosphate + H2O + Phosphoenolpyruvate → DAHP + Phosphate  (cytosol)
   Genes: sgw:D7D53_06250 or spv:SPH_1805

16. 3-Dehydroquinate-Synthase-Rxn.D, EC 4.2.3.4
   DAHP → Phosphate + 5-Dehydroquinate  (cytosol)
   Genes: spnn:T308_04150

17. 3-DEHYDROQUINATE-DEHYDRATASE-RXN, EC 4.2.1.10
   5-Dehydroquinate ⇌ 3-Dehydroshikimate + H2O  (cytosol)
   Genes: smb:smi_0755

18. Shikimate 5-Dehydrogenase, EC 1.1.1.25, 1.1.1.282
   NADP + Shikimate ⇌ NADPH + H+ + 3-Dehydroshikimate  (cytosol)
   Genes: sgw:D7D53_05285

19. L-Arogenate hydro-lyase (decarboxylating), EC 4.2.1.51, 4.2.1.91
   H+ + Pretyrosine → H2O + CO2 + L-Phenylalanine  (cytosol)
   Genes: vsa:VSAL_I1534 or pgb:H744_1c1050 or pru:PRU_0284 or cace:CACET_c30780 or dho:Dia5BBH33_14200 or spng:HMPREF1038_01357 or apm:HIMB5_00007260 or mpri:MP3633_1170

Genes: std:SPPN_06755, mdv:C5Q96_00430, sgw:D7D53_06250, spv:SPH_1805, vsa:VSAL_I1534, pgb:H744_1c1050, pru:PRU_0284, cace:CACET_c30780, dho:Dia5BBH33_14200, spng:HMPREF1038_01357, apm:HIMB5_00007260, mpri:MP3633_1170, stv:V470_02105, sgw:D7D53_06525, bba:Bd0234, bxe:Bxe_A0954, strn:SNAG_0717, smb:smi_0759, spd:SPD_1598, llj:LG36_0914, spn:SP_1296, sjj:SPJ_1719, sgw:D7D53_06500, sgw:D7D53_06530, daa:AKL17_1428, smb:smi_0543, spnn:T308_04155, smb:smi_0755, smb:smi_0544, spnn:T308_04150, sgw:D7D53_05285

Subsystem: Phenylalanine, tyrosine and tryptophan biosynthesis